A KEGG organism pathway
Organism: Rhododendron vialii (Eukaryotes > Plants > Eudicots > Heath family)
The steps and any description are KEGG's general ones. This genome's genes are matched to them by orthology.

[Reactions]
- L-Leucine <=> 4-Methyl-2-oxopentanoate. L-Leucine + 2-Oxoglutarate <=> 4-Methyl-2-oxopentanoate + L-Glutamate (R01090, EC 2.6.1.42). Catalysed by branched-chain amino acid aminotransferase: 131302294, 131304088, 131329872, 131332481.
- L-Valine <=> 3-Methyl-2-oxobutanoic acid. L-Valine + 2-Oxoglutarate <=> 3-Methyl-2-oxobutanoic acid + L-Glutamate (R01214, EC 2.6.1.42). Catalysed by branched-chain amino acid aminotransferase: 131302294, 131304088, 131329872, 131332481.
- L-Isoleucine <=> (S)-3-Methyl-2-oxopentanoic acid. L-Isoleucine + 2-Oxoglutarate <=> (S)-3-Methyl-2-oxopentanoic acid + L-Glutamate (R02199, EC 2.6.1.42). Catalysed by branched-chain amino acid aminotransferase: 131302294, 131304088, 131329872, 131332481.
- Indolylmethylthiohydroximate => Indolylmethyl-desulfoglucosinolate. Indolylmethylthiohydroximate + UDP-glucose <=> Indolylmethyl-desulfoglucosinolate + UDP (R08164, EC 2.4.1.195). Catalysed by N-hydroxythioamide S-beta-glucosyltransferase: 131310312, 131310313, 131310314.
- 2-(2'-Methylthio)ethylmalic acid <=> 3-(2'-Methylthio)ethylmalic acid (R08620, EC 4.2.1.170). Catalysed by 3-isopropylmalate/(R)-2-methylmalate dehydratase large subunit: 131321995, 131334530.
- 2-Oxo-5-methylthiopentanoic acid <=> Homomethionine. 2-Oxo-5-methylthiopentanoic acid + L-Amino acid <=> Homomethionine + 2-Oxo acid (R08622, EC 2.6.1.-). Catalysed by branched-chain amino acid aminotransferase: 131302294, 131304088, 131329872, 131332481.
- 4-Methylthiobutylthiohydroximate => 3-Methylthiopropyl-desulfoglucosinolate. 4-Methylthiobutylthiohydroximate + UDP-glucose <=> 3-Methylthiopropyl-desulfoglucosinolate + UDP (R08668, EC 2.4.1.195). Catalysed by N-hydroxythioamide S-beta-glucosyltransferase: 131310312, 131310313, 131310314.
- 2-(3'-Methylthio)propylmalic acid <=> 3-(3'-Methylthio)propylmalic acid (R08624, EC 4.2.1.170). Catalysed by 3-isopropylmalate/(R)-2-methylmalate dehydratase large subunit: 131321995, 131334530.
- 2-Oxo-6-methylthiohexanoic acid <=> Dihomomethionine. 2-Oxo-6-methylthiohexanoic acid + L-Amino acid <=> Dihomomethionine + 2-Oxo acid (R08626, EC 2.6.1.-). Catalysed by branched-chain amino acid aminotransferase: 131302294, 131304088, 131329872, 131332481.
- 2-(4'-Methylthio)butylmalic acid <=> 3-(4'-Methylthio)butylmalic acid (R08628, EC 4.2.1.170). Catalysed by 3-isopropylmalate/(R)-2-methylmalate dehydratase large subunit: 131321995, 131334530.
- 2-(5'-Methylthio)pentylmalic acid <=> 3-(5'-Methylthio)pentylmalic acid (R08634, EC 4.2.1.170). Catalysed by 3-isopropylmalate/(R)-2-methylmalate dehydratase large subunit: 131321995, 131334530.
- 2-(6'-Methylthio)hexylmalic acid <=> 3-(6'-Methylthio)hexylmalic acid (R08641, EC 4.2.1.170). Catalysed by 3-isopropylmalate/(R)-2-methylmalate dehydratase large subunit: 131321995, 131334530.
- 2-(7'-Methylthio)heptylmalic acid <=> 3-(7'-Methylthio)heptylmalic acid (R08645, EC 4.2.1.170). Catalysed by 3-isopropylmalate/(R)-2-methylmalate dehydratase large subunit: 131321995, 131334530.
- Phenylacetothiohydroximate => Benzyl-desulfoglucosinolate. UDP-glucose + Phenylacetothiohydroximate <=> UDP + Desulfoglucotropeolin (R03213, EC 2.4.1.195). Catalysed by N-hydroxythioamide S-beta-glucosyltransferase: 131310312, 131310313, 131310314.

This pathway is Glucosinolate biosynthesis - Rhododendron vialii.
KEGG pathway rvl00966
Class: Metabolism > Biosynthesis of other secondary metabolites
